A KEGG organism pathway
Organism: Canis lupus familiaris (dog) (Eukaryotes > Animals > Mammals > Carnivora)
Genes are placed on KEGG's reference pathway by orthology. The organism may not use every step.

Interactions and regulation (reference wiring, genes placed by orthology)
CD80/CD86 activates CD28 and CTLA4.
VEGFA activates FLT1.
ANGPT1 binds TEK.
100856137 [MHC2] group (100856137 [MHC2], DLA-DRB1, DLA-DOA, DLA-DRA, DLA-DMA, DLA-DOB, DLA-DMB) activates uncharacterized LOC490595/uncharacterized LOC609004/480788 [TRBV].
ITGAL/ITGB2 binds ICAM1.
TLR2/TLR4 indirectly activates JUN/FOS.
TNFSF11 activates TNFRSF11A.

Genes
100688895: LOW QUALITY PROTEIN: procathepsin L isoform X1 [K01365; EC 3.4.22.15]
CTSV (102156614): procathepsin L [K01365; EC 3.4.22.15]
CTSL3 (484140): procathepsin L [K01365; EC 3.4.22.15]
CTSK (608843): cathepsin K precursor [K01371; EC 3.4.22.38]
MMP1 (489428): interstitial collagenase [K01388; EC 3.4.24.7]
MMP3 (403445): stromelysin-1 precursor [K01394; EC 3.4.24.17]
ATP6V1H (486953): V-type proton ATPase subunit H isoform X2 [K02144]
ATP6V1A (487981): V-type proton ATPase catalytic subunit A [K02145; EC 7.1.2.2]
ATP6V0D2 (477929): V-type proton ATPase subunit d 2 [K02146]
ATP6V0D1 (479685): V-type proton ATPase subunit d 1 [K02146]
ATP6V1B1 (474628): V-type proton ATPase subunit B, kidney isoform isoform X1 [K02147]
ATP6V1B2 (486137): V-type proton ATPase subunit B, brain isoform [K02147]
ATP6V1C1 (475061): V-type proton ATPase subunit C 1 isoform X1 [K02148]
ATP6V1C2 (475667): V-type proton ATPase subunit C 2 isoform X6 [K02148]
ATP6V1D (480360): V-type proton ATPase subunit D [K02149]
ATP6V1E1 (477740): V-type proton ATPase subunit E 1 [K02150]
ATP6V1E2 (481359): V-type proton ATPase subunit E 2 [K02150]
ATP6V1F (475199): V-type proton ATPase subunit F [K02151]
111090910: V-type H+-transporting ATPase subunit G [K02152]
ATP6V1G2 (474840): V-type proton ATPase subunit G 1 [K02152]
481939: V-type H+-transporting ATPase subunit G [K02152]
ATP6V1G3 (490256): V-type proton ATPase subunit G 3 [K02152]
ATP6V1G1 (612591): V-type proton ATPase subunit G 1 [K02152]
102152234: V-type H+-transporting ATPase subunit e [K02153]
ATP6V0E1 (403729): V-type proton ATPase subunit e 1 [K02153]
ATP6V0E2 (482789): V-type proton ATPase subunit e 2 [K02153]
ATP6V0A4 (482779): V-type proton ATPase 116 kDa subunit a [K02154]
TCIRG1 (483691): V-type proton ATPase 116 kDa subunit a3 [K02154]
ATP6V0A2 (486245): V-type proton ATPase 116 kDa subunit a2 isoform X2 [K02154]
ATP6V0A1 (607705): V-type proton ATPase 116 kDa subunit a1 isoform X1 [K02154]
ATP6V0C (479877): V-type proton ATPase 16 kDa proteolipid subunit [K02155]
TNF (403922): tumor necrosis factor [K03156]
LTB (481712): lymphotoxin-beta [K03157]
ATP6V0B (482528): V-type proton ATPase 21 kDa proteolipid subunit isoform X2 [K03661]
FOS (490792): proto-oncogene c-Fos [K04379]
IL1A (403782): interleukin-1 alpha [K04383]
JUN (609429): transcription factor AP-1 [K04448]
IL1B (403974): interleukin-1 beta [K04519]
IFNG (403801): interferon gamma precursor [K04687]
FLT1 (403727): vascular endothelial growth factor receptor 1 isoform X1 [K05096; EC 2.7.10.1]
TEK (403714): angiopoietin-1 receptor isoform X3 [K05121; EC 2.7.10.1]
TNFRSF11A (483957): tumor necrosis factor receptor superfamily member 11A [K05147]
PTH (403986): parathyroid hormone precursor [K05261]
IL6 (403985): interleukin-6 precursor [K05405]
CCL3 (448787): C-C motif chemokine 3 precursor [K05408]
480600: c-C motif chemokine 3-like precursor [K05408]
480601: regakine-1-like [K05408]
CD80 (403765): T-lymphocyte activation antigen CD80 precursor [K05412]
CD86 (403764): T-lymphocyte activation antigen CD86 precursor [K05413]
IL23A (481110): interleukin-23 subunit alpha [K05426]
CSF2 (403923): granulocyte-macrophage colony-stimulating factor precursor [K05427]
IL15 (403584): interleukin-15 [K05433]
VEGFA (403802): vascular endothelial growth factor A isoform 1 precursor [K05448]
CSF1 (611795): macrophage colony-stimulating factor 1 isoform X4 [K05453]
ANGPT1 (403656): angiopoietin-1 precursor [K05465]
TNFSF11 (609418): tumor necrosis factor ligand superfamily member 11 [K05473]
TNFSF13 (100568281): tumor necrosis factor ligand superfamily member 13 [K05475]
TNFSF13B (485545): tumor necrosis factor ligand superfamily member 13B [K05476]
IL18 (403796): interleukin-18 precursor [K05482]
IL17A (481837): interleukin-17A precursor [K05489]
119874472: growth-regulated protein homolog gamma-like isoform X4 [K05505]
119876918: growth-regulated protein homolog gamma-like isoform X3 [K05505]
106557449: alveolar macrophage chemotactic factor-like [K05506]
ITGAL (489905): integrin alpha-L isoform X2 [K05718]
ITGB2 (403770): integrin beta-2 isoform X1 [K06464]
CD28 (403646): CD28 molecule [K06470]
ICAM1 (403975): intercellular adhesion molecule 1 precursor [K06490]
CTLA4 (403696): cytotoxic T-lymphocyte protein 4 [K06538]
100856137: HLA class II histocompatibility antigen, DQ beta 2 chain isoform X1 [K06752]
DLA-DRB1 (474860): DLA class II histocompatibility antigen, DR-1 beta chain precursor [K06752]
DLA-DOA (474869): HLA class II histocompatibility antigen, DO alpha chain-like precursor [K06752]
DLA-DRA (481731): MHC class II DR alpha chain precursor [K06752]
DLA-DMA (481732): major histocompatibility complex, class II, DM alpha precursor [K06752]
DLA-DOB (607786): major histocompatibility complex, class II, DO beta precursor [K06752]
DLA-DMB (607827): major histocompatibility complex, class II, DM beta precursor [K06752]
111097183: LOW QUALITY PROTEIN: immunoglobulin gamma-1 heavy chain-like isoform X1 [K06856]
uncharacterized LOC607427 (607427): K06856 immunoglobulin heavy chain [K06856]
CXCL8 (403850): interleukin-8 precursor [K10030]
CXCL12 (449622): stromal cell-derived factor 1 isoform 1 precursor [K10031]
TLR2 (448807): toll-like receptor 2 precursor [K10159]
TLR4 (403417): toll-like receptor 4 precursor [K10160]
uncharacterized LOC490595 (490595): K10784 T cell receptor alpha chain V region [K10784]
480788: T-cell receptor beta chain T17T-22-like; K10785 T-cell receptor beta chain V region [K10785]
uncharacterized LOC609004 (609004): K10785 T-cell receptor beta chain V region [K10785]
CCL5 (403522): C-C motif chemokine 5 precursor [K12499]
TGFB1 (403998): transforming growth factor beta-1 proprotein isoform X1 [K13375]
TGFB2 (488596): transforming growth factor beta-2 proprotein isoform X3 [K13376]
TGFB3 (490796): transforming growth factor beta-3 proprotein [K13377]
ACP5 (476705): tartrate-resistant acid phosphatase type 5 precursor [K14379; EC 3.1.3.2]
CCL2 (403981): C-C motif chemokine 2 precursor [K14624]
CCL20 (448790): C-C motif chemokine 20 precursor [K14625]

This pathway is Rheumatoid arthritis - Canis lupus familiaris (dog).
KEGG pathway cfa05323
Class: Human Diseases > Immune disease

Rheumatoid arthritis (RA) is a chronic autoimmune joint disease where persistent inflammation affects bone remodeling leading to progressive bone destruction. In RA, abnormal activation of the immune system elevates pro-inflammatory cytokines and chemokines levels, which can promote synovial angiogenesis and leukocyte infiltration. The synovium forms a hyperplastic pannus with infiltrated macrophage-like and fibroblast-like synoviocytes and invades joints by secreting proteinases and inducing osteoclast differentiation.
